Acarbose and validamycin biosynthesis - Synechococcus elongatus PCC 7942 = FACHB-805
KEGG pathway syf00525
Organism: Synechococcus elongatus PCC 7942 = FACHB-805 (Prokaryotes > Bacteria > Cyanobacteriota > Synechococcus)
Projected from a reference pathway through KEGG orthologs, so not all of it need apply to this organism.
Class: Metabolism > Biosynthesis of other secondary metabolites

Reactions
  D-Glucose 1-phosphate => dTDP-glucose. dTTP + D-Glucose 1-phosphate <=> Diphosphate + dTDP-glucose (R02328, EC 2.7.7.24). Catalysed by glucose-1-phosphate thymidylyltransferase: Synpcc7942_2101.
  dTDP-glucose => dTDP-4-oxo-6-deoxy-D-glucose. dTDP-glucose <=> dTDP-4-oxo-6-deoxy-D-glucose + H2O (R06513, EC 4.2.1.46). Catalysed by dTDP-glucose 4,6-dehydratase: Synpcc7942_2100.

Compounds on the reference map, across all species
D-Glucose 1-phosphate; dTDP-glucose; dTDP-4-amino-4,6-dideoxy-D-glucose; Acarbose; dTDP-4-oxo-6-deoxy-D-glucose; Validamycin A; 2-epi-5-epi-Valiolone; 2-epi-5-epi-Valiolone 7-phosphate; 5-epi-Valiolone 7-phosphate; 5-epi-Valiolone; 2-Keto-5-epi-valiolone; Valienone; Valienone 7-phosphate; Salbostatin; Cetoniacytone A; Validoxylamine A; alpha-D-Sedoheptulopyranose 7-phosphate; Acarbose 7IV-phosphate; 5-epi-Valiolol 7-phosphate; 1-epi-Valienol 7-phosphate; 1,7-Diphospho-1-epi-valienol; NDP-1-epi-valienol 7-phosphate; dTDP-acarviose-7-phosphate; 1-epi-Valienol 1-phosphate; NDP-1-epi-valienol; Salbostatin 6'-phosphate; Validamine 7-phosphate; Validone 7-phosphate; Validoxylamine A 7'-phosphate; 2-Amino-5-epi-valiolone; 2-Aminovalienone; Cetoniacytone B; Validamycin B; Valienol 1-phosphate; GDP-valienol; Valienol 7-phosphate

Related pathways
  Pentose phosphate pathway; Amino sugar and nucleotide sugar metabolism
